16bestgem Desmarestia herbacea MALE: phosphatidylethanolamine biosynthesis II
Organism: Desmarestia herbacea
3 reactions and 9 genes.

reaction | equation | compartment | EC | gene rule | PMID
ATP:ethanolamine O-phosphotransferase | ethanolamine + ATP -> H+ + O-phosphoethanolamine + ADP | cytosol | - | (D_herbacea_M_contig188_4434_1) or (D_herbacea_M_contig59_13140_1) or (D_herbacea_M_contig85_15388_1) or (D_herbacea_M_contig176_4057_1) or (D_herbacea_M_contig188_4434_1 and D_herbacea_M_contig176_4057_1) or (D_herbacea_M_contig634_13648_1) | -
CTP:ethanolamine-phosphate cytidylyltransferase | H+ + O-phosphoethanolamine + CTP -> CDP-ethanolamine + diphosphate | cytosol | - | D_herbacea_M_contig1_157_1 | -
CDP-ethanolamine:1,2-diacyl-sn-glycerol ethanolaminephosphotransferase | a 1,2-diacyl-sn-glycerol + CDP-ethanolamine -> CMP + H+ + a phosphatidylethanolamine | cytosol | - | (D_herbacea_M_contig51_12114_1) or (D_herbacea_M_contig16_3405_1) or (D_herbacea_M_contig166_3626_1) | -